Ubiquinone and other terpenoid-quinone biosynthesis - Neokomagataea tanensis
KEGG pathway ntn00130
Organism: Neokomagataea tanensis (Prokaryotes > Bacteria > Alphaproteobacteria > Neokomagataea)
Genes are placed on KEGG's reference pathway by orthology. The organism may not use every step.
Class: Metabolism > Metabolism of cofactors and vitamins

Ubiquinone biosynthesis, prokaryotes, chorismate (+ polyprenyl-PP) => ubiquinol (module M00117, partly present):
1) Chorismate <=> 4-Hydroxybenzoate. Reaction R01302. No gene is listed for this step.
2) 4-Hydroxybenzoate + all-trans-Polyprenyl diphosphate => 4-Hydroxy-3-polyprenylbenzoate. all-trans-Polyprenyl diphosphate + 4-Hydroxybenzoate <=> 4-Hydroxy-3-polyprenylbenzoate + Diphosphate (R05000, EC 2.5.1.39). Catalysed by 4-hydroxybenzoate polyprenyltransferase: ubiA (D5366_02915).
3) 4-Hydroxy-3-polyprenylbenzoate => 2-Polyprenylphenol. Reaction R04985. No gene is listed for this step.
4) 2-Polyprenylphenol => 2-Polyprenyl-6-hydroxyphenol. Reaction R08768. No gene is listed for this step.
5) 2-Polyprenyl-6-hydroxyphenol => 2-Polyprenyl-6-methoxyphenol. 2-Polyprenyl-6-hydroxyphenol + S-Adenosyl-L-methionine <=> 2-Polyprenyl-6-methoxyphenol + S-Adenosyl-L-homocysteine (R08769, EC 2.1.1.222). Catalysed by 2-polyprenyl-6-hydroxyphenyl methylase / 3-demethylubiquinone-9 3-methyltransferase: ubiG (D5366_00205).
6) 2-Polyprenyl-6-methoxyphenol => 2-Methoxy-6-all-trans-polyprenyl-1,4-benzoquinol. 2-Polyprenyl-6-methoxyphenol + Oxygen <=> 2-Methoxy-6-all-trans-polyprenyl-1,4-benzoquinol + H2O (R12658, EC 1.14.13.-). Catalysed by 2-octaprenyl-6-methoxyphenol hydroxylase: D5366_06375.
7) 2-Methoxy-6-all-trans-polyprenyl-1,4-benzoquinol => 5-Methoxy-2-methyl-3-(all-trans-polyprenyl)benzene-1,4-diol. S-Adenosyl-L-methionine + 2-Methoxy-6-all-trans-polyprenyl-1,4-benzoquinol <=> S-Adenosyl-L-homocysteine + 5-Methoxy-2-methyl-3-(all-trans-polyprenyl)benzene-1,4-diol (R09737, EC 2.1.1.201). Catalysed by demethylmenaquinone methyltransferase / 2-methoxy-6-polyprenyl-1,4-benzoquinol methylase: D5366_11360.
8) 5-Methoxy-2-methyl-3-(all-trans-polyprenyl)benzene-1,4-diol => 3-Demethylubiquinol. Reaction R12067. No gene is listed for this step.
9) 3-Demethylubiquinol => Ubiquinol. S-Adenosyl-L-methionine + 3-Demethylubiquinol <=> S-Adenosyl-L-homocysteine + Ubiquinol (R12657, EC 2.1.1.64). Catalysed by 2-polyprenyl-6-hydroxyphenyl methylase / 3-demethylubiquinone-9 3-methyltransferase: ubiG.

Further reactions:
  Demethylmenaquinol => Menaquinol. Demethylmenaquinol + S-Adenosyl-L-methionine <=> Menaquinol + S-Adenosyl-L-homocysteine (R09736, EC 2.1.1.163). Catalysed by demethylmenaquinone methyltransferase / 2-methoxy-6-polyprenyl-1,4-benzoquinol methylase: D5366_11360.
  2-Polyprenyl-6-methoxyphenol + Oxygen <=> 2-Polyprenyl-6-methoxy-1,4-benzoquinone + H2O (R08773, EC 1.14.13.-). Catalysed by 2-octaprenyl-6-methoxyphenol hydroxylase: D5366_06375.
  2-Polyprenyl-6-methoxy-1,4-benzoquinone + S-Adenosyl-L-methionine <=> 2-Polyprenyl-3-methyl-6-methoxy-1,4-benzoquinone + S-Adenosyl-L-homocysteine (R08774). Catalysed by demethylmenaquinone methyltransferase / 2-methoxy-6-polyprenyl-1,4-benzoquinol methylase: D5366_11360.
